Organism: Arabidopsis thaliana
Source: MapMan bin assignment (MapMan store resource 532)

Genes assigned to this bin (1):
- atpF (ATP synthase CF0 B subunit)

MapMan bin: Photosynthesis > photophosphorylation > ATP synthase complex > membrane CF0 subcomplex > subunit b
Identifier: 1.1.9.1.2
Parent bin: Photosynthesis > photophosphorylation > ATP synthase complex > membrane CF0 subcomplex
